Redox homeostasis > thiol-based redox regulation > thioredoxin activities > Y-type thioredoxin
Triticum dicoccoides, MapMan bin assignment (PLAZA 5.0)

Identifier: 10.4.3.6
Parent bin: Redox homeostasis > thiol-based redox regulation > thioredoxin activities

Genes assigned to this bin (1):
- TRIDC3BG083370
